# NRXN3
Organism: Equus caballus

Ligands in cell-cell communication lists:
- ADGRL1: listed by ConnectomeDB2025; inferred from the human pair; PMID 22262843
- C1QL2: listed by ConnectomeDB2025; inferred from the human pair; PMID 38358390
- CBLN1: listed by ConnectomeDB2025; inferred from the human pair; PMID 36205393
- CBLN2: listed by ConnectomeDB2025; inferred from the human pair; PMID 36205393
- CLSTN3: listed by ConnectomeDB2025; inferred from the human pair; PMID 32434929
- DAG1: listed by ConnectomeDB2025; inferred from the human pair; PMID 36997523
- LRRTM1: listed by ConnectomeDB2025; inferred from the human pair; PMID 20519524
- LRRTM2: listed by ConnectomeDB2025; inferred from the human pair; PMID 20519524
- NLGN1: listed by ConnectomeDB2025; inferred from the human pair; PMID 8576240
- NLGN2: listed by ConnectomeDB2025; inferred from the human pair; PMID 8576240
- NLGN3: listed by ConnectomeDB2025; inferred from the human pair; PMID 8576240
- NXPH1: listed by ConnectomeDB2025; inferred from the human pair; PMID 31566781, 9856994
- NXPH3: listed by ConnectomeDB2025; inferred from the human pair; PMID 31566781, 9856994